# Galactose metabolism - Serratia liquefaciens
KEGG pathway slq00052
Organism: Serratia liquefaciens (Prokaryotes > Bacteria > Enterobacteria > Serratia)
Genes are placed on KEGG's reference pathway by orthology. The organism may not use every step.
Only part of this genome's gene assignments is listed here.
Class: Metabolism > Carbohydrate metabolism

Galactose degradation, Leloir pathway, galactose => alpha-D-glucose-1P (module M00632, complete in this genome):
1. D-Galactose <=> alpha-D-Galactose (R10619, EC 5.1.3.3). Catalysed by aldose 1-epimerase: galM (M495_05845), M495_21325.
2. alpha-D-Galactose => alpha-D-Galactose 1-phosphate. ATP + alpha-D-Galactose <=> ADP + alpha-D-Galactose 1-phosphate (R01092, EC 2.7.1.6). Catalysed by galactokinase: M495_05850.
3. alpha-D-Galactose 1-phosphate + UDP-glucose <=> UDP-alpha-D-galactose + D-Glucose 1-phosphate. UDP-glucose + alpha-D-Galactose 1-phosphate <=> D-Glucose 1-phosphate + UDP-alpha-D-galactose (R00955, EC 2.7.7.12). Catalysed by UDPglucose--hexose-1-phosphate uridylyltransferase: M495_05855.
4. UDP-alpha-D-galactose <=> UDP-glucose. UDP-glucose <=> UDP-alpha-D-galactose (R00291, EC 5.1.3.2). Catalysed by UDP-glucose 4-epimerase: M495_05055, M495_07530.

Galactonate degradation, De Ley-Doudoroff pathway, galactonate => glycerate-3P (module M00552, complete in this genome):
1. D-Galactonate => 2-Dehydro-3-deoxy-D-galactonate. D-Galactonate <=> 2-Dehydro-3-deoxy-D-galactonate + H2O (R03033, EC 4.2.1.6). Catalysed by galactonate dehydratase: M495_00055.
2. 2-Dehydro-3-deoxy-D-galactonate => 2-Dehydro-3-deoxy-6-phospho-D-galactonate. ATP + 2-Dehydro-3-deoxy-D-galactonate <=> ADP + 2-Dehydro-3-deoxy-6-phospho-D-galactonate (R03387, EC 2.7.1.58). Catalysed by 2-dehydro-3-deoxygalactonokinase: M495_00045, M495_02910.
3. 2-Dehydro-3-deoxy-6-phospho-D-galactonate => D-Glyceraldehyde 3-phosphate. 2-Dehydro-3-deoxy-6-phospho-D-galactonate <=> Pyruvate + D-Glyceraldehyde 3-phosphate (R01064, EC 4.1.2.21). Catalysed by 2-dehydro-3-deoxyphosphogalactonate aldolase: M495_00050, M495_02905.
4. D-Glyceraldehyde 3-phosphate => 3-Phospho-D-glyceroyl phosphate. D-Glyceraldehyde 3-phosphate + Orthophosphate + NAD+ <=> 3-Phospho-D-glyceroyl phosphate + NADH + H+ (R01061, EC 1.2.1.12). Catalysed by glyceraldehyde 3-phosphate dehydrogenase (phosphorylating): M495_13680, M495_16010.
5. 3-Phospho-D-glyceroyl phosphate => 3-Phospho-D-glycerate. ATP + 3-Phospho-D-glycerate <=> ADP + 3-Phospho-D-glyceroyl phosphate (R01512, EC 2.7.2.3). Catalysed by phosphoglycerate kinase: M495_20595.

Further reactions:
D-Tagatose 6-phosphate <=> D-Tagatose 1,6-bisphosphate. D-Tagatose 6-phosphate + ATP <=> D-Tagatose 1,6-bisphosphate + ADP (R03236, EC 2.7.1.11). Catalysed by 6-phosphofructokinase 1: M495_11235, M495_24125.
D-Tagatose 1,6-bisphosphate <=> Glycerone phosphate + D-Glyceraldehyde 3-phosphate (R01069, EC 4.1.2.40). Catalysed by tagatose 1,6-diphosphate aldolase GatY/KbaY: gatY (M495_12820).
D-Tagatose 6-phosphate <=> D-Tagatose 1,6-bisphosphate. CTP + D-Tagatose 6-phosphate <=> CDP + D-Tagatose 1,6-bisphosphate (R03237, EC 2.7.1.11). Catalysed by 6-phosphofructokinase 1: M495_11235, M495_24125.
D-Tagatose 6-phosphate <=> D-Tagatose 1,6-bisphosphate. UTP + D-Tagatose 6-phosphate <=> UDP + D-Tagatose 1,6-bisphosphate (R03238, EC 2.7.1.11). Catalysed by 6-phosphofructokinase 1: M495_11235, M495_24125.
D-Tagatose 6-phosphate <=> D-Tagatose 1,6-bisphosphate. ITP + D-Tagatose 6-phosphate <=> IDP + D-Tagatose 1,6-bisphosphate (R03239, EC 2.7.1.11). Catalysed by 6-phosphofructokinase 1: M495_11235, M495_24125.
D-Galactose <=> D-Tagatose (R13545, EC 5.3.1.4). Catalysed by L-arabinose isomerase: M495_11160.
Lactose => alpha-D-Glucose + D-Galactose. Lactose + H2O <=> alpha-D-Glucose + D-Galactose (R01678, EC 3.2.1.23). Catalysed by beta-galactosidase: lacZ (M495_16290).
alpha-D-Glucose <=> alpha-D-Glucose 6-phosphate. ATP + alpha-D-Glucose <=> ADP + alpha-D-Glucose 6-phosphate (R01786, EC 2.7.1.2). Catalysed by glucokinase: glk (M495_17520).
Galactan => D-Galactose. Galactan + H2O <=> D-Galactose + Galactan (R01105, EC 3.2.1.23). Catalysed by beta-galactosidase: lacZ.
alpha-D-Galactosyl-(1->3)-1D-myo-inositol <=> D-Galactose + myo-Inositol. alpha-D-Galactosyl-(1->3)-1D-myo-inositol + H2O <=> myo-Inositol + D-Galactose (R01194, EC 3.2.1.22). Catalysed by alpha-galactosidase: M495_15820.
Raffinose => Sucrose. Raffinose + H2O <=> D-Galactose + Sucrose (R01103, EC 3.2.1.22). Catalysed by alpha-galactosidase: M495_15820.
Sucrose => D-Glucose + D-Fructose. Sucrose + H2O <=> D-Fructose + D-Glucose (R00801, EC 3.2.1.20, 3.2.1.26). Catalysed by alpha-glucosidase: M495_04505, M495_12505, M495_18535; beta-fructofuranosidase: M495_10100, M495_21220.
Raffinose => Melibiose. Raffinose + H2O <=> Melibiose + D-Fructose (R02410, EC 3.2.1.26). Catalysed by beta-fructofuranosidase: M495_10100, M495_21220.
Melibiose => D-Galactose + D-Glucose. Melibiose + H2O <=> D-Galactose + D-Glucose (R01101, EC 3.2.1.22). Catalysed by alpha-galactosidase: M495_15820.
Stachyose => D-Galactose + Raffinose. Stachyose + H2O <=> Raffinose + D-Galactose (R03634, EC 3.2.1.22). Catalysed by alpha-galactosidase: M495_15820.
Stachyose => D-Gal alpha 1->6D-Gal alpha 1->6D-Glucose. Stachyose + H2O <=> D-Gal alpha 1->6D-Gal alpha 1->6D-Glucose + D-Fructose (R03635, EC 3.2.1.26). Catalysed by beta-fructofuranosidase: M495_10100, M495_21220.
D-Gal alpha 1->6D-Gal alpha 1->6D-Glucose => Melibiose + D-Galactose. D-Gal alpha 1->6D-Gal alpha 1->6D-Glucose + H2O <=> D-Galactose + Melibiose (R05549, EC 3.2.1.22). Catalysed by alpha-galactosidase: M495_15820.
D-Glucose 1-phosphate <=> UDP-glucose. UTP + D-Glucose 1-phosphate <=> Diphosphate + UDP-glucose (R00289, EC 2.7.7.9). Catalysed by UTP--glucose-1-phosphate uridylyltransferase: M495_07420, M495_07425, M495_13575.
D-Glucose 1-phosphate <=> alpha-D-Glucose 6-phosphate (R00959, EC 5.4.2.2). Catalysed by phosphoglucomutase: M495_05575.
3-beta-D-Galactosyl-sn-glycerol <=> Glycerol + D-Galactose. 3-beta-D-Galactosyl-sn-glycerol + H2O <=> D-Galactose + Glycerol (R01104, EC 3.2.1.22). Catalysed by alpha-galactosidase: M495_15820.
Epimelibiose <=> D-Mannose + D-Galactose. Epimelibiose + H2O <=> D-Mannose + D-Galactose (R01329, EC 3.2.1.22). Catalysed by alpha-galactosidase: M495_15820.
Melibiitol <=> D-Sorbitol + D-Galactose. Melibiitol + H2O <=> D-Sorbitol + D-Galactose (R02926, EC 3.2.1.22). Catalysed by alpha-galactosidase: M495_15820.
N-Acetyl-D-galactosamine => N-Acetyl-D-galactosamine 6-phosphate. N-Acetyl-D-galactosamine + Protein N(pi)-phospho-L-histidine <=> N-Acetyl-D-galactosamine 6-phosphate + Protein histidine (R08366, EC 2.7.1.-). Catalysed by N-acetylgalactosamine PTS system EIIA component: M495_20065; N-acetylgalactosamine PTS system EIIB component: M495_20080; N-acetylgalactosamine PTS system EIIC component: M495_20075; N-acetylgalactosamine PTS system EIID component: M495_20070.
D-Galactosamine => D-Galactosamine 6-phosphate. D-Galactosamine + Protein N(pi)-phospho-L-histidine <=> D-Galactosamine 6-phosphate + Protein histidine (R08367, EC 2.7.1.-). Catalysed by N-acetylgalactosamine PTS system EIIA component: M495_20065.

Modules complete in this genome:
Galactonate degradation, De Ley-Doudoroff pathway, galactonate => glycerate-3P (M00552)
Galactose degradation, Leloir pathway, galactose => alpha-D-glucose-1P (M00632)
UDP-Gal biosynthesis, Gal => UDP-Gal (M00554)
